Organism: Hujiaoplasma nucleasis zrk29, genome GCF_013745115.1 (Mycoplasmota); 10 of 18 orthologous groups of one pathway present.

- Pgi, Glucose-6-phosphate isomerase (COG0166; EC 5.3.1.9): HF295_RS06335 (WP_312031332.1, 444 aa)
- PfkA, 6-phosphofructokinase, ATP- or PPi-dependent (COG0205; EC 2.7.1.11;EC 2.7.1.90): HF295_RS00235 (WP_312031834.1, 380 aa), HF295_RS03230 (WP_312032416.1, 405 aa), HF295_RS06925 (WP_312031440.1, 316 aa)
- RbsK, 6-phosphofructokinase, ribokinase family (COG0524; EC 2.7.1.11): HF295_RS05680 (WP_312031214.1, 294 aa), HF295_RS07065 (WP_312031466.1, 295 aa), HF295_RS07310 (WP_312031514.1, 367 aa), HF295_RS08045 (WP_312031660.1, 306 aa)
- Fba, Fructose bisphosphate aldolase, class II (COG0191; EC 4.1.2.13): HF295_RS05895 (WP_312031245.1, 288 aa)
- TpiA, Triosephosphate isomerase (COG0149; EC 5.3.1.1): HF295_RS03965 (WP_312032562.1, 257 aa)
- GapA, Glyceraldehyde-3-phosphate dehydrogenase (COG0057; EC 1.2.1.12): HF295_RS00670 (WP_312031917.1, 333 aa)
- Pgk, 3-phosphoglycerate kinase (COG0126; EC 2.7.2.3): HF295_RS03970 (WP_312032563.1, 408 aa)
- GpmI, Phosphoglycerate mutase, BPG-independent (COG0696; EC 5.4.2.12): HF295_RS03715 (WP_312032511.1, 504 aa)
- Eno, Enolase (COG0148; EC 4.2.1.11): HF295_RS03705 (WP_312032509.1, 429 aa)
- PykF, Pyruvate kinase (COG0469; EC 2.7.1.40): HF295_RS00785 (WP_312031940.1, 473 aa)
Not found in this genome: Glk (COG0837), Hxk (COG5026), OxdD (COG2140), Pfk2 (COG4809), Fba1 (COG3588), FbaB (COG1830), GpmA (COG0588), ApgM (COG3635)

Pathway or system: Glycolysis.
